L-arginine degradation I (arginase pathway)

Organism: Solanum melongena
Source: EggplantCyc enzyme list, placed on PMN pathways by enzyme name (computationally predicted pathway/genome database)

Reaction steps:
1. H2O + L-arginine => urea + L-ornithine (EC 3.5.3.1; ARGINASE-RXN)
   enzyme: arginase, encoded by SME2.5_00583.1_G00005.1
2. L-ornithine + 2-oxoglutarate => L-glutamate + L-glutamate 5-semialdehyde (EC 2.6.1.13; ORNITHINE-GLU-AMINOTRANSFERASE-RXN)
   enzyme: ornithine aminotransferase, encoded by SME2.5_08591.1_G00001.1
3. L-glutamate 5-semialdehyde + H2O + NAD+ => L-glutamate + NADH + 2 H+ (EC 1.2.1.88; RXN-14116)
   enzyme: 1-pyrroline-5-carboxylate dehydrogenase, encoded by SME2.5_21710.1_G00001.1, SME2.5_00386.1_G00008.1

Genes (4): SME2.5_00583.1_G00005.1, SME2.5_08591.1_G00001.1, SME2.5_21710.1_G00001.1, SME2.5_00386.1_G00008.1

Identifier: ARGASEDEG-PWY
Synonyms: L-arginase degradative pathway; L-glutamate biosynthesis
Pathway class: L-arginine Degradation; L-glutamate Biosynthesis
Evidence in the reference record: computational

Summary (from the reference record of this pathway):
General Background Arginase-mediated L-arginine degradation is widely distributed in the biosphere, and is found in all primary kingdoms [PMID 8759304]. The first step in this process, catalyzed by the enzyme arginase, is the hydrolysis of L-arginine to form L-ornithine and urea. There are many variations of the arginase pathway, since the fate of the products of the arginase reaction may be different in different organisms. Variants of arginase-based L-arginine-degradation pathways include arginine degradation I (arginase pathway), arginine degradation VI (arginase 2 pathway), and arginine degradation VII (arginase 3 pathway). About This Pathway This variant is the "classical" arginase pathway, having the widest distribution. The pathway is found in mammals as well as many bacteria. In this pathway L-arginine is converted into L-glutamate in a series of three steps; following the initial step, catalyzed by arginase, L-ornithine is converted to L-glutamate γ-semialdehyde by ornithine aminotransferase (OAT). L-glutamate γ-semialdehyde undergoes a spontaneous conversion to (S)-1-pyrroline-5-carboxylate, which is then converted in the third step, catalyzed by Δ-1-pyrroline-5-carboxylate dehydrogenase, to L-glutamate. In a subsequent step glutamate dehydrogenase (GDH) removes the amino group from L-glutamate, generating 2-oxoglutarate, which is fed to the TCA cycle (see glutamate degradation I). Such conversion into L-glutamate is a common route for the degradation of amino acids, including L-glutamine, L-histidine, and L-proline (see the pathways glutamine degradation I, histidine degradation I and proline degradation). In mammals, the enzymes catalyzing the reactions of this pathway are present in the mitochondrial matrix. There are two isoforms of mammalian arginases - a mitochondrial form, including the humane arginase type 2, and a cytosolic form, which includes the human arginase type 1. The cytosolic arginases, however, are believed to be involved mostly in the urea cycle (see urea cycle) [PMID 6408859], although this notion has been questioned [PMID 15050972]. Human arginases were found in many tissues, including kidney and prostate, brain, skeletal muscle, placenta, lung, mammary gland, macrophage, uterus, testis, and gut [PMID 9256072, 15050972]. In prokaryotes, this pathway is used for the catabolism of L-arginine as either a carbon or a nitrogen source. Arginases have been detected in and characterized from several species, including bacilii [PMID 2029528, 7540694], agrobacteria [PMID 3758074, 3957872], cyanobacteria [PMID 100070, 10648527], Proteus spp. [PMID 4579440], Thermus aquaticus [PMID 64178], and mycobacteria [PMID 13192096]. However, in most of these cases the fate of L-ornithine is not known [PMID 3534538]. In some cases L-arginine can can be utilized by the organism as both carbon and nitrogen source, while in others it is used only as a nitrogen source. In addition, some organisms possess the enzyme urease, which converts the urea formed by arginase into carbon monoxide and ammonia, a favorite nitrogen source. In some strains, such as Bacillus licheniformis, the pathway is subject to strong catabolite repression during growth on glucose [PMID 5674049]. In some strains, the pathway is also subject to nitrogen catabolite repression. Such regulation is species specific and is not universal [PMID 6124533]. Although this pathway was not originally believed to act in plants, later studies provided evidence for its existence [PMID 18419821, 18621980]. For example, in Pinus sylvestris (Scots pine), this pathway appears to be required to provide the glutamate that is needed for glutamine biosynthesis during the early stages of seed germination [PMID 18621980]. However, further work will be required to determine if this is the only pathway that operates in plants, or whether additional pathways such as arginine degradation VI (arginase 2 pathway) can also contribute to arginine degradation [PMID 18419821, 9576796].
